L-lysine biosynthesis via DAP pathway in Thalassospira xianhensis MCCC 1A02616

Class: Amino-acid biosynthesis. Proteins placed by automatic annotation (unreviewed entries).

Sub-pathway: (S)-tetrahydrodipicolinate from L-aspartate
Step 1 of 4: aspartate kinase (EC 2.7.2.4). Genes: TH5_16345 (A0A367U9Y2)
  L-aspartate + ATP = 4-phospho-L-aspartate + ADP [RHEA:23776]
Step 2 of 4: aspartate-semialdehyde dehydrogenase (EC 1.2.1.11). Genes: asd (TH5_19735, A0A367U7X0), asd (TH5_12815, A0A367UC71)
  L-aspartate 4-semialdehyde + phosphate + NADP(+) = 4-phospho-L-aspartate + NADPH + H(+) [RHEA:24284]
Step 3 of 4: 4-hydroxy-tetrahydrodipicolinate synthase (EC 4.3.3.7). Genes: dapA (TH5_05150, A0A367UHX2)
  L-aspartate 4-semialdehyde + pyruvate = (2S,4S)-4-hydroxy-2,3,4,5-tetrahydrodipicolinate + H2O + H(+) [RHEA:34171]
Step 4 of 4: 4-hydroxy-tetrahydrodipicolinate reductase (EC 1.17.1.8). Genes: dapB (TH5_19265, A0A367U9B4)
  (S)-2,3,4,5-tetrahydrodipicolinate + NADP(+) + H2O = (2S,4S)-4-hydroxy-2,3,4,5-tetrahydrodipicolinate + NADPH + H(+) [RHEA:35331]
  (S)-2,3,4,5-tetrahydrodipicolinate + NAD(+) + H2O = (2S,4S)-4-hydroxy-2,3,4,5-tetrahydrodipicolinate + NADH + H(+) [RHEA:35323]

Sub-pathway: LL-2,6-diaminopimelate from (S)-tetrahydrodipicolinate (succinylase route)
Step 1 of 3: 2,3,4,5-tetrahydropyridine-2,6-dicarboxylate N-succinyltransferase (EC 2.3.1.117). Genes: dapD (TH5_19860, A0A367U807)
  (S)-2,3,4,5-tetrahydrodipicolinate + succinyl-CoA + H2O = (S)-2-succinylamino-6-oxoheptanedioate + CoA [RHEA:17325]
Step 3 of 3: succinyl-diaminopimelate desuccinylase (EC 3.5.1.18). Genes: dapE (TH5_19865, A0A367U7Z5)
  N-succinyl-(2S,6S)-2,6-diaminopimelate + H2O = (2S,6S)-2,6-diaminopimelate + succinate [RHEA:22608]

Sub-pathway: DL-2,6-diaminopimelate from LL-2,6-diaminopimelate
Step 1 of 1: diaminopimelate epimerase (EC 5.1.1.7). Genes: dapF (TH5_12685, A0A367UBP4)
  (2S,6S)-2,6-diaminopimelate = meso-2,6-diaminopimelate [RHEA:15393]

Sub-pathway: L-lysine from DL-2,6-diaminopimelate
Step 1 of 1: diaminopimelate decarboxylase (EC 4.1.1.20). Genes: lysA (TH5_19355, A0A367U929)
  meso-2,6-diaminopimelate + H(+) = L-lysine + CO2 [RHEA:15101]
